D-ribose degradation in Nocardia pseudobrasiliensis

Class: Carbohydrate metabolism. Proteins placed by automatic annotation (unreviewed entries).

Sub-pathway: D-ribose 5-phosphate from beta-D-ribopyranose
Step 2 of 2: ribokinase (EC 2.7.1.15). Genes: rbsK (DFR76_109278, A0A370HZP9)
  D-ribose + ATP = D-ribose 5-phosphate + ADP + H(+) [RHEA:13697]
